Riboflavin biosynthesis in Salinibacillus kushneri

Class: Cofactor biosynthesis. Proteins placed by automatic annotation (unreviewed entries).

Sub-pathway: 2-hydroxy-3-oxobutyl phosphate from D-ribulose 5-phosphate
Step 1 of 1: 3,4-dihydroxy-2-butanone-4-phosphate synthase (EC 4.1.99.12); GTP cyclohydrolase II (EC 3.5.4.25). Genes: ribBA (SAMN05421676_102404, A0A1I0BB06)
  D-ribulose 5-phosphate = (2S)-2-hydroxy-3-oxobutyl phosphate + formate + H(+) [RHEA:18457]
  GTP + 4 H2O = 2,5-diamino-6-hydroxy-4-(5-phosphoribosylamino)-pyrimidine + formate + 2 phosphate + 3 H(+) [RHEA:23704]

Sub-pathway: 5-amino-6-(D-ribitylamino)uracil from GTP
Step 2 of 4: diaminohydroxyphosphoribosylaminopyrimidine deaminase (EC 3.5.4.26); 5-amino-6-(5-phosphoribosylamino)uracil reductase (EC 1.1.1.193). Genes: SAMN05421676_102402 (A0A1I0BAF6)
  2,5-diamino-6-hydroxy-4-(5-phosphoribosylamino)-pyrimidine + H2O + H(+) = 5-amino-6-(5-phospho-D-ribosylamino)uracil + NH4(+) [RHEA:21868]
  5-amino-6-(5-phospho-D-ribitylamino)uracil + NADP(+) = 5-amino-6-(5-phospho-D-ribosylamino)uracil + NADPH + H(+) [RHEA:17845]

Sub-pathway: riboflavin from 2-hydroxy-3-oxobutyl phosphate and 5-amino-6-(D-ribitylamino)uracil
Step 1 of 2: 6,7-dimethyl-8-ribityllumazine synthase (EC 2.5.1.78). Genes: ribH (SAMN05421676_102405, A0A1I0BB20)
  (2S)-2-hydroxy-3-oxobutyl phosphate + 5-amino-6-(D-ribitylamino)uracil = 6,7-dimethyl-8-(1-D-ribityl)lumazine + phosphate + 2 H2O + H(+) [RHEA:26152]
